Aromatic Compounds Degradation, B Ketoadipate pathway in Flavobacterium sinopsychrotolerans CGMCC 1 8704
Subsystem of EMBL GEMs Flavobacterium sinopsychrotolerans CGMCC 1 8704, a genome-scale metabolic model of Flavobacterium sinopsychrotolerans CGMCC 1 8704. It holds 7 reactions and 8 genes.
The model file names no subsystems; reactions are grouped by the subsystem or pathway that their identifiers have in BiGG, VMH, KEGG or MetaCyc, so a group may be only a fragment of its pathway.

- H+ + NADH + O2 + Benzoate => NAD+ + Cis-1,2-Dihydroxycyclohexa-3,5-diene-1-carboxylate in the cytosol. Benzoate 1,2-dioxygenase (EC 1.14.12.10), encoded by (WP_091168616.1 and WP_091168619.1) or (WP_091168612.1 and WP_091168616.1 and WP_091168619.1).
- NAD+ + Cis-1,2-Dihydroxycyclohexa-3,5-diene-1-carboxylate => CO2 + NADH + Catechol in the cytosol. 1,2-dihydrodihydroxybenzoate dehydrogenase (EC 1.3.1.25), encoded by WP_091168623.1.
- O2 + Catechol => 2 H+ + Cis,cis-Muconate in the cytosol. Catechol 1,2-dioxygenase; (EC 1.13.11.1), encoded by WP_091168608.1.
- H+ + Cis,cis-Muconate <=> Mucolactone in the cytosol. Muconate cycloisomerase (EC 5.5.1.1), encoded by WP_091168599.1.
- Mucolactone <=> 5-Oxo-4,5-dihydrofuran-2-acetate in the cytosol. Mucolactone isomerase (EC 5.3.3.4), encoded by WP_091168603.1.
- H2O + 5-Oxo-4,5-dihydrofuran-2-acetate => H+ + 3-Oxoadipate in the cytosol. 3-oxoadipate enol-lactone hydrolase (EC 3.1.1.24), encoded by WP_091168626.1.
- Succinyl-CoA + 3-Oxoadipate => 3-Oxoadipyl-CoA + Succinate in the cytosol. 3-oxoadipate CoA-transferase (EC 2.8.3.6), no gene assigned.